Carbohydrate-active enzymes of one genome, by CAZy family (locus or protein name [GenBank protein]).
Glycoside Hydrolases (GH) in 21 proteins; GlycosylTransferases (GT) in 24 proteins; Carbohydrate Esterases (CE) in 3 proteins; Carbohydrate-Binding Modules (CBM) in 6 proteins

GH3
  GII14_08205 (NagZ) [QIJ04138.1]
GH18
  GII14_10895 (fragment) [QIJ04605.1]
GH20
  GII14_06315 [QIJ03832.1]
GH23
  GII14_10425 [QIJ06734.1]
  GII14_00270 [QIJ06610.1]
  GII14_08970 (MltF) [QIJ04275.1]
GH23+CBM50+CBM50+CBM50
  GII14_12010 [QIJ04800.1]
GH63
  GII14_21485 [QIJ06484.1]
GH73
  GII14_07475 (FlgJ) [QIJ04026.1]
GH77
  GII14_15625 (MalQ) [QIJ05428.1]
GH103
  GII14_16760 (MltB) [QIJ05632.1]
  GII14_09345 [QIJ06715.1]
  GII14_10495 [QIJ04537.1]
GH109
  GII14_13800 [QIJ05117.1]
GHnc
  GII14_06175 [QIJ03805.1]
  GII14_07270 [QIJ06679.1]
  GII14_10675 [QIJ04569.1]
  GII14_16765 [QIJ05633.1]
  GII14_13140 (MltG) [QIJ04992.1]
GT1
  GII14_19435 [QIJ06120.1]
GT2
  GII14_07785 [QIJ04081.1]
  GII14_00485 [QIJ02799.1]
  GII14_20405 [QIJ06297.1]
GT4
  GII14_07795 [QIJ04082.1]
  GII14_10515 [QIJ04540.1]
  GII14_11700 [QIJ04748.1]
  GII14_11675 [QIJ04744.1]
GT5
  GII14_15600 [QIJ06805.1]
GT9
  GII14_00470 [QIJ02796.1]
  GII14_00435 [QIJ02791.1]
GT19
  GII14_15390 (LpxB) [QIJ05384.1]
GT25
  GII14_00455 [QIJ02794.1]
GT28
  GII14_01905 (MurG) [QIJ03053.1]
GT30
  GII14_00425 [QIJ02789.1]
GT35
  GII14_15610 (GlgP) [QIJ05425.1]
GT51
  GII14_17275 (MrcB) [QIJ05726.1]
  GII14_01310 [QIJ02942.1]
  GII14_19550 (PbpC) [QIJ06141.1]
  GII14_02795 (MtgA) [QIJ03207.1]
GT104
  GII14_11855 (EarP) [QIJ04776.1]
GT119
  GII14_01900 (FtsW) [QIJ03052.1]
  GII14_16755 (RodA) [QIJ05631.1]
GTnc
  GII14_07780 [QIJ04080.1]
CE9
  GII14_13780 (NagA) [QIJ05113.1]
  GII14_06330 (NagA) [QIJ03835.1]
CE11
  GII14_01930 (LpxC) [QIJ03058.1]
CBM48+GH13
  GII14_15620 (GlgB) [QIJ05427.1]
  GII14_15615 (GlgX) [QIJ05426.1]
CBM50
  GII14_15140 [QIJ06797.1]
  GII14_03500 [QIJ03335.1]
  GII14_00130 [QIJ02739.1]

Name of this entry: Shewanella chilikensis DC57.